IMP biosynthesis via salvage pathway in Byssothecium circinans

Class: Purine metabolism. Proteins placed by automatic annotation (unreviewed entries).

Other members. Genes: CC80DRAFT_480310 (A0A6A5TIA1)
